Protein modification > phosphorylation > CAMK protein kinase superfamily > protein kinase (CCaMK)
Petunia axillaris, MapMan bin assignment (PLAZA 5.0)

Identifier: 18.4.5.8
Parent bin: Protein modification > phosphorylation > CAMK protein kinase superfamily

Genes assigned to this bin (1):
- Peaxi162Scf00647g00529
